Coenzyme M-coenzyme B heterodisulfide reduction in Candidatus Syntropharchaeum caldarium

Class: Cofactor metabolism. Proteins placed by automatic annotation (unreviewed entries).

Other members. Genes: hdrA (SCAL_001157, A0A1F2P9Z7), hdrA (SCAL_000907, A0A1F2PAD0), hdrA (SCAL_000928, A0A1F2PAM9), hdrA (SCAL_000932, A0A1F2PBL6), hdrA (SCAL_000906, A0A1F2PCA2), SCAL_000017 (A0A1F2PCC7)
